Protein export - Infirmifilum lucidum
KEGG pathway thel03060
Organism: Infirmifilum lucidum (Prokaryotes > Archaea > Thermoproteota > Infirmifilum)
Derived from the reference map by orthology, which does not show that the pathway is active here.
Only part of this genome's gene assignments is listed here.
Class: Genetic Information Processing > Folding, sorting and degradation

[Genes]
IG193_06725: ArsA family ATPase [K01551; EC 7.3.2.7, 7.3.-.-]
secY (IG193_06440): preprotein translocase subunit SecY [K03076]
ffh (IG193_04860): signal recognition particle protein [K03106; EC 3.6.5.4]
ftsY (IG193_05495): fused signal recognition particle receptor [K03110]
IG193_06120: signal peptidase I [K13280; EC 3.4.21.89]
